Menaquinone biosynthesis in Stenotrophomonas koreensis

Class: Quinol/quinone metabolism. Proteins placed by automatic annotation (unreviewed entries).

Sub-pathway: menaquinol from 1,4-dihydroxy-2-naphthoate
Step 2 of 2: demethylmenaquinone methyltransferase (EC 2.1.1.163); 2-methoxy-6-polyprenyl-1,4-benzoquinol methylase (EC 2.1.1.201). Genes: ubiE (ABB25_02170, A0A0R0C161)
  a 2-demethylmenaquinol + S-adenosyl-L-methionine = a menaquinol + S-adenosyl-L-homocysteine + H(+) [RHEA:42640]
  a 2-methoxy-6-(all-trans-polyprenyl)benzene-1,4-diol + S-adenosyl-L-methionine = a 5-methoxy-2-methyl-3-(all-trans-polyprenyl)benzene-1,4-diol + S-adenosyl-L-homocysteine + H(+) [RHEA:28286]
